Organism: Homo sapiens

Components:
CREB3L3 (Cyclic AMP-responsive element-binding protein 3-like protein 3, UniProt Q68CJ9)
CREB3L4 (Cyclic AMP-responsive element-binding protein 3-like protein 4, UniProt Q8TEY5)

hu.MAP: huMAP3_13835.1
Evidence: machine learning method evidence used in automatic assertion (ECO:0008004)

Complex: Predicted complex CREB3L3-CREB3L4
Complex Portal accession: CPX-23699